Peptidoglycan biosynthesis in Elaeis guineensis

Class: Cell wall biogenesis. Proteins placed by automatic annotation (unreviewed entries).

Member: UDP-N-acetylmuramate dehydrogenase (EC 1.3.1.98). Genes: LOC105041222 (A0A6I9QWZ9)
  UDP-N-acetyl-alpha-D-muramate + NADP(+) = UDP-N-acetyl-3-O-(1-carboxyvinyl)-alpha-D-glucosamine + NADPH + H(+) [RHEA:12248]
Member: UDP-N-acetylmuramate--L-alanine ligase (EC 6.3.2.8). Genes: LOC105059481 (A0A6I9SBQ8)
  UDP-N-acetyl-alpha-D-muramate + L-alanine + ATP = UDP-N-acetyl-alpha-D-muramoyl-L-alanine + ADP + phosphate + H(+) [RHEA:23372]
Other members. Genes: LOC105039473 (A0A8N4ICB9)
